Enterobacter ludwigii C3B3

Carbohydrate-active enzymes of this genome, by CAZy family (locus or protein name [GenBank protein]).
Taxonomy ID: 299767
Lineage: cellular organisms; Bacteria; Pseudomonadati; Pseudomonadota; Gammaproteobacteria; Enterobacterales; Enterobacteriaceae; Enterobacter; Enterobacter cloacae complex
Glycoside Hydrolases (GH) in 72 proteins; GlycosylTransferases (GT) in 46 proteins; Polysaccharide Lyases (PL) in 1 proteins; Carbohydrate Esterases (CE) in 5 proteins; Carbohydrate-Binding Modules (CBM) in 14 proteins

GH1 (7): ACT9TT_21845 [YAJ10164.1]; ACT9TT_00965 [YAJ10472.1]; ACT9TT_05815 [YAJ11366.1]; ACT9TT_12370 [YAJ08417.1]; ACT9TT_01270 (BglA) [YAJ10528.1]; ACT9TT_00455 [YAJ10375.1]; ACT9TT_01120 [YAJ10501.1]
GH2 (1): ACT9TT_10420 [YAJ12215.1]
GH3 (3): ACT9TT_14075 (NagZ) [YAJ08732.1]; ACT9TT_20505 (BglX) [YAJ09913.1]; ACT9TT_14760 [YAJ08858.1]
GH4 (3): ACT9TT_22060 [YAJ10206.1]; ACT9TT_05655 [YAJ11337.1]; ACT9TT_14530 [YAJ08817.1]
GH5 (1): ACT9TT_08090 [YAJ11779.1]
GH5+CBM35 (1): ACT9TT_01125 [YAJ10502.1]
GH8 (2): ACT9TT_04340 (BcsZ) [YAJ11106.1]; ACT9TT_04380 [YAJ11113.1]
GH13 (6): ACT9TT_16165 [YAJ09122.1]; ACT9TT_07820 (TreC) [YAJ11733.1]; ACT9TT_06345 [YAJ11466.1]; ACT9TT_17365 [YAJ09349.1]; ACT9TT_16620 (TreY) [YAJ09210.1]; ACT9TT_19620 (AmyA) [YAJ09754.1]
GH18 (1): ACT9TT_14370 [YAJ08786.1]
GH18+CBM5+CBM5 (1): ACT9TT_12850 [YAJ08504.1]
GH19+CBM73 (1): ACT9TT_12860 [YAJ08506.1]
GH20 (1): ACT9TT_07840 [YAJ11736.1]
GH23 (5): ACT9TT_12855 (IagB) [YAJ08505.1]; ACT9TT_01590 (MltC) [YAJ12381.1]; ACT9TT_08585 (SltY) [YAJ11870.1]; ACT9TT_22195 (MltF) [YAJ10233.1]; ACT9TT_18775 (EmtA) [YAJ09600.1]
GH23+CBM50+CBM50 (1): ACT9TT_09590 (MltD) [YAJ12056.1]
GH24 (2): ACT9TT_04275 (fragment) [YAJ11093.1]; ACT9TT_02135 [YAJ10691.1]
GH26 (1): ACT9TT_14225 [YAJ08760.1]
GH31 (3): ACT9TT_12395 [YAJ08422.1]; ACT9TT_05955 (YicI) [YAJ11392.1]; ACT9TT_05220 [YAJ11260.1]
GH32 (3): ACT9TT_08050 [YAJ11772.1]; ACT9TT_08060 [YAJ11774.1]; ACT9TT_16750 [YAJ09233.1]
GH36 (2): ACT9TT_05115 [YAJ11239.1]; ACT9TT_02490 [YAJ10760.1]
GH37 (2): ACT9TT_04260 [YAJ12402.1]; ACT9TT_18755 [YAJ09596.1]
GH38 (2): ACT9TT_07800 [YAJ11729.1]; ACT9TT_11910 (MngB) [YAJ08331.1]
GH42 (1): ACT9TT_13530 [YAJ08631.1]
GH43 (1): ACT9TT_09125 [YAJ11972.1]
GH43+CBM91 (1): ACT9TT_07915 [YAJ11749.1]
GH53 (1): ACT9TT_13525 [YAJ08630.1]
GH65 (1): ACT9TT_17330 [YAJ09342.1]
GH73 (2): ACT9TT_13940 (FlgJ) [YAJ08706.1]; ACT9TT_06350 [YAJ11467.1]
GH77 (1): ACT9TT_03775 (MalQ) [YAJ10999.1]
GH88 (1): ACT9TT_01825 [YAJ10633.1]
GH102 (1): ACT9TT_00830 (MltA) [YAJ10449.1]
GH103 (1): ACT9TT_00375 (MltB) [YAJ10360.1]
GH105 (1): ACT9TT_19205 (BglB) [YAJ09681.1]
GH127 (1): ACT9TT_06275 [YAJ11452.1]
GH154 (1): ACT9TT_01835 [YAJ10635.1]
GH186 (2): ACT9TT_13785 (MdoG) [YAJ08675.1]; ACT9TT_16230 [YAJ09134.1]
GHnc (1): ACT9TT_05685 [YAJ11343.1]
GT1 (1): ACT9TT_18065 (fragment) [YAJ12500.1]
GT2 (12): ACT9TT_06145 [YAJ11428.1]; ACT9TT_06075 [YAJ11415.1]; ACT9TT_04080 [YAJ11058.1]; ACT9TT_20210 (WcaA) [YAJ09858.1]; ACT9TT_20190 (WcaE) [YAJ09854.1]; ACT9TT_04350 (BcsA) [YAJ11108.1]; ACT9TT_01680 (PgaC) [YAJ10604.1]; ACT9TT_13790 (MdoH) [YAJ08676.1]; ACT9TT_18075 [YAJ09483.1]; ACT9TT_06065 [YAJ11413.1]; ACT9TT_04155 (ArnC) [YAJ12399.1]; ACT9TT_06105 [YAJ11420.1]
GT4 (8): ACT9TT_20165 (WcaI) [YAJ09850.1]; ACT9TT_20090 [YAJ09836.1]; ACT9TT_20105 [YAJ09839.1]; ACT9TT_20135 (WcaL) [YAJ09844.1]; ACT9TT_06080 [YAJ11416.1]; ACT9TT_20085 [YAJ09835.1]; ACT9TT_20100 [YAJ09838.1]; ACT9TT_06085 [YAJ11417.1]
GT5 (1): ACT9TT_03815 (GlgA) [YAJ11007.1]
GT9 (5): ACT9TT_06120 (RfaF) [YAJ11423.1]; ACT9TT_06115 (RfaC) [YAJ11422.1]; ACT9TT_06090 (RfaQ) [YAJ11418.1]; ACT9TT_14325 [YAJ08778.1]; ACT9TT_06140 [YAJ11427.1]
GT19 (1): ACT9TT_09440 (LpxB) [YAJ12032.1]
GT20 (1): ACT9TT_19325 (OtsA) [YAJ09704.1]
GT26 (1): ACT9TT_04670 (WecG) [YAJ11159.1]
GT28 (1): ACT9TT_09025 (MurG) [YAJ11953.1]
GT30 (1): ACT9TT_06070 (WaaA) [YAJ11414.1]
GT35 (2): ACT9TT_03810 (GlgP) [YAJ11006.1]; ACT9TT_03780 (MalP) [YAJ11000.1]
GT41 (1): ACT9TT_19590 [YAJ09748.1]
GT51 (5): ACT9TT_03680 (MrcA) [YAJ10980.1]; ACT9TT_22045 (PbpC) [YAJ10203.1]; ACT9TT_09285 (MrcB) [YAJ12001.1]; ACT9TT_02810 (MtgA) [YAJ10820.1]; ACT9TT_11875 (SdhB) [YAJ08324.1]
GT56 (1): ACT9TT_04680 [YAJ11161.1]
GT83 (1): ACT9TT_04140 (ArnT) [YAJ11070.1]
GT119 (2): ACT9TT_11565 (MrdB) [YAJ08273.1]; ACT9TT_09020 (FtsW) [YAJ11952.1]
GT120 (1): ACT9TT_04675 (WzyE) [YAJ11160.1]
GTnc (1): ACT9TT_20200 (WcaC) [YAJ09856.1]
PL22 (1): ACT9TT_01040 [YAJ10486.1]
CE4+GH153 (1): ACT9TT_01675 (PgaB) [YAJ10603.1]
CE8 (1): ACT9TT_12085 [YAJ08361.1]
CE9 (2): ACT9TT_11715 (NagA) [YAJ08295.1]; ACT9TT_02465 (NagA) [YAJ10755.1]
CE11 (1): ACT9TT_09055 (LpxC) [YAJ11959.1]
CBM34+GH13 (1): ACT9TT_10105 (MalZ) [YAJ12153.1]
CBM48+GH13 (4): ACT9TT_03825 (GlgX) [YAJ11009.1]; ACT9TT_03830 (GlgB) [YAJ11010.1]; ACT9TT_16615 (GlgX) [YAJ09209.1]; ACT9TT_16625 (TreZ) [YAJ09211.1]
CBM50 (4): ACT9TT_10890 (LysM) [YAJ12307.1]; ACT9TT_19115 (MepM) [YAJ09664.1]; ACT9TT_01205 (ActS) [YAJ10516.1]; ACT9TT_00590 (NlpD) [YAJ10402.1]